Protein biosynthesis > ribosome biogenesis > small ribosomal subunit (SSU) > SSU processome > pre-40S ribosomal subunit nuclear assembly > UtpC module > assembly factor (UTP22)
Oryza sativa Kitaake, MapMan bin assignment (PLAZA 5.0)

Identifier: 17.1.3.2.1.4.1
Parent bin: Protein biosynthesis > ribosome biogenesis > small ribosomal subunit (SSU) > SSU processome > pre-40S ribosomal subunit nuclear assembly > UtpC module

Genes assigned to this bin (1):
- OsKitaake12g048900
